A KEGG organism pathway
Organism: Zerene cesonia (dogface butterfly) (Eukaryotes > Animals > Insects > Lepidoptera)
The steps and any description are KEGG's general ones. This genome's genes are matched to them by orthology.

Interactions and regulation (reference wiring, genes placed by orthology)
  Key: -> activation, -| inhibition, => induced expression, =| repressed expression, --- binding, -+- dissociation, ..> indirect effect, -/- lost interaction, ... state change.
  Ilp3 group (Ilp3, 119830987 [INS], 119833516 [INS], 119838563 [INS], 119840923 [INS]) -> chico
  Ilp3 group -> Ras85D/Ras64B/119838700 [MRAS] (indirect effect)
  chico -> Pi3K92E/Pi3K21B
  Pi3K92E/Pi3K21B -> Phosphatidylinositol-3,4,5-trisphosphate (phosphorylation)
  Phosphatidylinositol-3,4,5-trisphosphate -> 119828358 [PDPK1]/119840677 [PDPK1]
  119828358 [PDPK1]/119840677 [PDPK1] -> 119832809 [AKT]/119832980 [AKT] (phosphorylation)
  119832809 [AKT]/119832980 [AKT] -| gig (phosphorylation)
  gig -| Rheb
  Rheb -> the complex of raptor + mTor/TOR1 + Lst8
  the complex of raptor + mTor/TOR1 + Lst8 -> Tap42; S6k
  the complex of raptor + mTor/TOR1 + Lst8 -| Atg1; 119835396 [ATG13]/119836657 [ATG13] (phosphorylation)
  S6k -| chico (indirect effect)
  Tap42 -> mts
  mts -| Atg1 (dephosphorylation)
  Atg1 -> 119828416 [ATG2]; Atg17; 119835396 [ATG13]/119836657 [ATG13]; Atg6; 119840315 [AMBRA1] (phosphorylation)
  Atg1 -> Atg14
  Atg1 --- Atg101
  119835396 [ATG13]/119836657 [ATG13] -> Atg9; Atg14; Tango5
  119835396 [ATG13]/119836657 [ATG13] --- Atg17; Atg101
  Atg17 -> Atg16
  Tango5 -> Atg6
  Atg6 -> 119833796 [NRBF2]; Pi3K59F
  119833796 [NRBF2] -> Pi3K59F
  Pi3K59F -> 1-Phosphatidyl-D-myo-inositol (phosphorylation)
  Atg14 -> 119833796 [NRBF2]
  Atg14 --- Atg6
  119828416 [ATG2] --- 119832138 [WIPI1_2]/119832557 [WDR45]/119837364 [WDR45]
  119832138 [WIPI1_2]/119832557 [WDR45]/119837364 [WDR45] -> Atg16
  119840315 [AMBRA1] -> Atg6 (phosphorylation)
  119840315 [AMBRA1] -> 119833545 [TRAF6]
  119833545 [TRAF6] -> Atg1 (ubiquitination)
  Ras85D/Ras64B/119838700 [MRAS] -> 119828358 [PDPK1]/119840677 [PDPK1] (indirect effect)
  Pten -| Phosphatidylinositol-3,4,5-trisphosphate (dephosphorylation)
  Dsor1 -> rl (phosphorylation)
  rl -> gig (phosphorylation)
  Rab8/Rab39 --- GDP
  Rab8/Rab39 --- GTP
  Rab8/Rab39 -> 119829299 [SQSTM1]
  119828526 [HIF1A] -> BNIP3 (indirect effect)
  BNIP3 -| Rheb
  the complex of RagA-B + RagC-D -> the complex of raptor + mTor/TOR1 + Lst8
  Lst8 --- mTor/TOR1
  Lkb1 -> AMPKalpha (phosphorylation)
  AMPKalpha -> gig (phosphorylation)
  AMPKalpha -| raptor (phosphorylation)
  raptor --- mTor/TOR1
  119834777 [CAMKK2] -> AMPKalpha (phosphorylation)
  119840187 [MAP3K7] -> AMPKalpha (phosphorylation)
  Pka-C1 group (Pka-C1, 119831666 [PKA], 119833609 [PKA], 119833610 [PKA]) -| AMPKalpha; Atg1; 119835396 [ATG13]/119836657 [ATG13]; Atg8/119828984 [MAP1LC] (phosphorylation)
  Itpr -| Atg6
  Syx17 -> Atg14
  119833362 [SUPT20H] -> Atg9
  Uvrag -| Atg14 (indirect effect)
  Uvrag -> Atg6
  Ire1 -> bsk (indirect effect)
  PEK -> eIF2alpha (phosphorylation)
  Gcn2 -> eIF2alpha (phosphorylation)
  119833439 [HMGB1] -> Atg6
  Vps15 -> Pi3K59F
  119836158 [MTMR3_4] -| 1-Phosphatidyl-1D-myo-inositol 3-phosphate (dephosphorylation)
  1-Phosphatidyl-1D-myo-inositol 3-phosphate -> 119832138 [WIPI1_2]/119832557 [WDR45]/119837364 [WDR45]
  Atg7 -> Atg12; Atg8/119828984 [MAP1LC]
  Atg12 --- Atg5
  Atg10 -> Atg12
  Atg16 --- the complex of Atg5 + Atg12
  119837508 [RAB33B] -> Atg16
  the complex of Atg12 + Atg5 + Atg16 -> Atg3
  the complex of Atg12 + Atg5 + Atg16 -> Atg8/119828984 [MAP1LC] (indirect effect)
  Atg3 -> Atg8/119828984 [MAP1LC]
  Atg4b/Atg4a -> Atg8/119828984 [MAP1LC]
  Phosphatidylethanolamine --- Atg8/119828984 [MAP1LC]
  Atg8/119828984 [MAP1LC] --- bchs/119829299 [SQSTM1]
  bchs/119829299 [SQSTM1] --- RpL40/RpS27A/119839624 [UBB_C]
  Syx17 --- Snap29
  Ykt6 --- Snap29
  Snap29 --- Syx7
  Atg8/119828984 [MAP1LC] --- 119837835 [EPG5]; 119830244 [PLEKHM1]; Vps11 group (Vps11, Vps16A, dor, car, Vps39, lt, 119832296 [VPS41]); Bruce; Grasp65
  119837835 [EPG5] --- Rab7
  Grasp65 --- 119838436 [LAMP1_2]
  Vps11 group --- Rab7
  119830244 [PLEKHM1] --- Rab7

Genes
  119830987: bombyxin A-3 homolog [K04526]
  119833516: bombyxin A-2 homolog [K04526]
  Ilp3 (119838279): bombyxin G-1 [K04526]
  119838563: uncharacterized protein LOC119838563 [K04526]
  119840923: bombyxin A-1 homolog [K04526]
  chico (119840245): insulin receptor substrate 1 isoform X1 [K16172]
  Pi3K92E (119834797): phosphatidylinositol 4,5-bisphosphate 3-kinase catalytic subunit delta isoform [K00922; EC 2.7.1.153]
  Pi3K21B (119834537): phosphatidylinositol 3-kinase regulatory subunit gamma [K02649]
  119828358: 3-phosphoinositide-dependent protein kinase 1-like isoform X1 [K06276; EC 2.7.11.1]
  119840677: 3-phosphoinositide-dependent protein kinase 1-like [K06276; EC 2.7.11.1]
  119832809: RAC serine/threonine-protein kinase-like [K04456; EC 2.7.11.1]
  119832980: RAC serine/threonine-protein kinase-like [K04456; EC 2.7.11.1]
  Pten (119840251): phosphatidylinositol 3,4,5-trisphosphate 3-phosphatase and dual-specificity protein phosphatase PTEN isoform X1 [K01110; EC 3.1.3.16, 3.1.3.48, 3.1.3.67]
  Ras85D (119839147): GTPase HRas [K07827]
  119838700: ras-related protein M-Ras-like [K07831]
  Ras64B (119839100): ras-like protein 2 [K07830]
  Dsor1 (119839600): dual specificity mitogen-activated protein kinase kinase dSOR1 [K04368; EC 2.7.12.2]
  rl (119835138): mitogen-activated protein kinase 1 [K04371; EC 2.7.11.24]
  119828526: uncharacterized protein LOC119828526 isoform X1 [K08268]
  gig (119832406): tuberin [K07207]
  BNIP3 (119839220): NIP3 homolog [K15464]
  Rheb (119831331): GTP-binding protein Rheb homolog [K07208]
  raptor (119832407): protein raptor homolog [K07204]
  mTor (119839901): serine/threonine-protein kinase mTOR [K07203; EC 2.7.11.1]
  TOR1 (119840316): serine/threonine-protein kinase Tor-like [K07203; EC 2.7.11.1]
  Lst8 (119838749): target of rapamycin complex subunit lst8 [K08266]
  S6k (119835168): ribosomal protein S6 kinase beta-2 [K04688; EC 2.7.11.1]
  Tap42 (119829667): immunoglobulin-binding protein 1 [K17606]
  mts (119839922): serine/threonine-protein phosphatase 2A catalytic subunit beta isoform [K04382; EC 3.1.3.16]
  Atg1 (119830688): serine/threonine-protein kinase unc-51 isoform X1 [K08269; EC 2.7.11.1]
  119835396: autophagy-related protein 13 homolog [K08331]
  119836657: autophagy-related protein 13 homolog [K08331]
  Atg101 (119830995): autophagy-related protein 101 [K19730]
  Atg17 (119840031): RB1-inducible coiled-coil protein 1 isoform X2 [K17589]
  119828416: autophagy-related protein 2 homolog A [K17906]
  119832138: WD repeat domain phosphoinositide-interacting protein 2 isoform X1 [K17908]
  119832557: WD repeat domain phosphoinositide-interacting protein 3 [K22991]
  119837364: WD repeat domain phosphoinositide-interacting protein 4-like [K22991]
  Atg9 (119835495): autophagy-related protein 9A [K17907]
  119833362: transcription factor SPT20 homolog [K21245]
  Rab8 (119828860): ras-related protein Rab-8A isoform X1 [K07901]
  Rab39 (119833880): ras-related protein Rab-39B [K07925]
  119829299: sequestosome-1-like isoform X1 [K14381]
  IKKepsilon (119831974): inhibitor of nuclear factor kappa-B kinase subunit epsilon [K05410; EC 2.7.11.10]
  Rab1 (119828863): ras-related protein Rab-1A [K07874]
  RagA-B (119830269): ras-related GTP-binding protein A [K16185]
  RagC-D (119829709): ras-related GTP-binding protein C [K16186]
  Lkb1 (119831145): serine/threonine-protein kinase stk11 isoform X1 [K07298; EC 2.7.11.1]
  AMPKalpha (119835105): 5'-AMP-activated protein kinase catalytic subunit alpha-2 isoform X1 [K07198; EC 2.7.11.31]
  119831666: cAMP-dependent protein kinase catalytic subunit 1-like [K04345; EC 2.7.11.11]
  119833609: cAMP-dependent protein kinase catalytic subunit alpha-like [K04345; EC 2.7.11.11]
  119833610: cAMP-dependent protein kinase catalytic subunit beta-like [K04345; EC 2.7.11.11]
  Pka-C1 (119834143): cAMP-dependent protein kinase catalytic subunit 1 [K04345; EC 2.7.11.11]
  bsk (119840146): stress-activated protein kinase JNK [K04440; EC 2.7.11.24]
  Atg6 (119836080): beclin-1-like protein [K08334]
  119833796: nuclear receptor-binding factor 2-like [K21246]
  Vps15 (119837187): phosphoinositide 3-kinase regulatory subunit 4 [K08333; EC 2.7.11.1]
  Pi3K59F (119839174): phosphatidylinositol 3-kinase catalytic subunit type 3 [K00914; EC 2.7.1.137]
  Atg14 (119838850): beclin 1-associated autophagy-related key regulator [K17889]
  119840315: activating molecule in BECN1-regulated autophagy protein 1-like isoform X1 [K17985]
  119833545: TNF receptor-associated factor 6-like [K03175; EC 2.3.2.27]
  Tango5 (119836194): vacuole membrane protein 1 [K21248]
  Syx17 (119836001): uncharacterized protein LOC119836001 isoform X1 [K08491]
  Uvrag (119835956): uncharacterized protein LOC119835956 [K21249]
  119834777: calcium/calmodulin-dependent protein kinase kinase 1 [K07359; EC 2.7.11.17]
  119840187: mitogen-activated protein kinase kinase kinase 7-like [K04427; EC 2.7.11.25]
  Ire1 (119832140): serine/threonine-protein kinase/endoribonuclease IRE1 [K08852; EC 2.7.11.1, 3.1.26.-]
  Itpr (119837686): inositol 1,4,5-trisphosphate receptor [K04958]
  119833439: high mobility group protein DSP1-like [K10802]
  PEK (119828920): eukaryotic translation initiation factor 2-alpha kinase [K08860; EC 2.7.11.1]
  Gcn2 (119828723): eIF-2-alpha kinase GCN2 isoform X1 [K16196; EC 2.7.11.1]
  eIF2alpha (119837029): eukaryotic translation initiation factor 2 subunit 1 [K03237]
  119836158: myotubularin-related protein 3 [K18082; EC 3.1.3.48, 3.1.3.64, 3.1.3.95]
  Atg12 (119832642): autophagy protein 12-like [K08336]
  Atg5 (119829998): autophagy protein 5 [K08339]
  Atg16 (119837342): autophagy-related protein 16-1 isoform X1 [K17890]
  Atg7 (119839589): ubiquitin-like modifier-activating enzyme ATG7 isoform X1 [K08337]
  Atg10 (119834652): ubiquitin-like-conjugating enzyme ATG10 [K17888]
  Atg3 (119830373): ubiquitin-like-conjugating enzyme ATG3 [K08343]
  119837508: putative Ras-related protein Rab-33 [K07920]
  Atg8 (119840687): gamma-aminobutyric acid receptor-associated protein [K08341]
  119828984: uncharacterized protein LOC119828984 [K10435]
  Atg4b (119828420): cysteine protease ATG4D [K08342; EC 3.4.22.-]
  Atg4a (119830279): cysteine protease ATG4B [K08342; EC 3.4.22.-]
  bchs (119834182): WD repeat and FYVE domain-containing protein 3 isoform X1 [K22262]
  RpL40 (119834205): ubiquitin-60S ribosomal protein L40 [K02927]
  RpS27A (119833941): ubiquitin-40S ribosomal protein S27a [K02977]
  119839624: polyubiquitin-C isoform X1 [K08770]
  Snap29 (119832933): synaptosomal-associated protein 29 [K08509]
  Ykt6 (119832879): synaptobrevin homolog YKT6 [K08516]
  Syx7 (119835603): syntaxin-7 isoform X1 [K08488]
  119837835: uncharacterized protein LOC119837835 [K23883]
  119830244: uncharacterized protein LOC119830244 [K23282]
  Vps11 (119840287): vacuolar protein sorting-associated protein 11 homolog [K20179]
  Vps16A (119838541): vacuolar protein sorting-associated protein 16 homolog [K20180]
  dor (119832194): vacuolar protein sorting-associated protein 18 homolog isoform X1 [K20181]
  car (119834851): vacuolar protein sorting-associated protein 33A [K20182]
  Vps39 (119832749): vam6/Vps39-like protein [K20183]
  119832296: vacuolar protein sorting-associated protein 41 homolog [K20184]
  lt (119832394): vacuolar protein sorting-associated protein 41 homolog [K20184]
  Bruce (119828827): baculoviral IAP repeat-containing protein 6 [K10586; EC 2.3.2.23]
  Grasp65 (119835201): Golgi reassembly-stacking protein 2 [K26797]
  Rab7 (119830075): ras-related protein Rab-7a [K07897; EC 3.6.5.2]
  119838436: lysosome-associated membrane glycoprotein 1-like [K06528]
  CatD (119834138): lysosomal aspartic protease [K01379; EC 3.4.23.5]
  Bcp (119834035): cathepsin L-like [K01365; EC 3.4.22.15]
  119829006: gut-specific cysteine proteinase-like [K01363; EC 3.4.22.1]
  119829133: gut-specific cysteine proteinase-like [K01363; EC 3.4.22.1]
  119829134: cathepsin B-like [K01363; EC 3.4.22.1]
  119829135: cathepsin B-like cysteine proteinase 6 [K01363; EC 3.4.22.1]
  CtsB (119832264): cathepsin B [K01363; EC 3.4.22.1]

The pathway described above: Autophagy - animal - Zerene cesonia (dogface butterfly)
KEGG pathway zce04140
Class: Cellular Processes > Transport and catabolism
